Protoheme biosynthesis in Micromonospora krabiensis

Class: Porphyrin-containing compound metabolism. Proteins placed by automatic annotation (unreviewed entries).

Member: coproporphyrinogen III oxidase (coproporphyrin-forming) (EC 1.3.3.15). Genes: GA0070620_2658 (A0A1C3N3K2)
  coproporphyrinogen III + 3 O2 = coproporphyrin III + 3 H2O2 [RHEA:43436]
Member: coproporphyrin ferrochelatase (EC 4.99.1.9). Genes: cpfC (GA0070620_6363, A0A1C3NDU7)
  Fe-coproporphyrin III + 2 H(+) = coproporphyrin III + Fe(2+) [RHEA:49572]
